MapMan bin: Protein biosynthesis > translation initiation > Pre-Initiation Complex (PIC) module > eIF1 PIC assembly factor activity > assembly factor (eIF1A)
Species: Actinidia chinensis
Database: MapMan bin assignment (PLAZA 5.0)
Identifier: 17.4.1.1.2
Parent bin: Protein biosynthesis > translation initiation > Pre-Initiation Complex (PIC) module > eIF1 PIC assembly factor activity

Genes assigned to this bin (4):
Actinidia10095 Actinidia05056 Actinidia02810 Actinidia00117
